Organism: Desulfitobacterium hafniense Y51. Proteins placed by automatic annotation (unreviewed entries).

Sub-pathway: AMP from IMP
Step 2 of 2: adenylosuccinate lyase (EC 4.3.2.2). Genes: DSY5028 (Q24MC5)
  N(6)-(1,2-dicarboxyethyl)-AMP = fumarate + AMP [RHEA:16853]
  (2S)-2-[5-amino-1-(5-phospho-beta-D-ribosyl)imidazole-4-carboxamido]succinate = 5-amino-1-(5-phospho-beta-D-ribosyl)imidazole-4-carboxamide + fumarate [RHEA:23920]
Step 2 of 2: adenylosuccinate lyase (EC 4.3.2.2). Genes: DSY3932 (Q24QH1)
  (2S)-2-[5-amino-1-(5-phospho-beta-D-ribosyl)imidazole-4-carboxamido]succinate = 5-amino-1-(5-phospho-beta-D-ribosyl)imidazole-4-carboxamide + fumarate [RHEA:23920]
  N(6)-(1,2-dicarboxyethyl)-AMP = fumarate + AMP [RHEA:16853]

Pathway: AMP biosynthesis via de novo pathway (purine metabolism) in Desulfitobacterium hafniense Y51.
